Pathway: Cysteine and methionine metabolism - Sinorhizobium americanum
KEGG pathway same00270
Organism: Sinorhizobium americanum (Prokaryotes > Bacteria > Alphaproteobacteria > Sinorhizobium)
Derived from the reference map by orthology, which does not show that the pathway is active here.
Class: Metabolism > Amino acid metabolism

Cysteine and methionine are sulfur-containing amino acids. Cysteine is synthesized from serine through different pathways in different organism groups. In bacteria and plants, cysteine is converted from serine (via acetylserine) by transfer of hydrogen sulfide. In animals, methionine-derived homocysteine is used as sulfur source and its condensation product with serine (cystathionine) is converted to cysteine. Cysteine is metabolized to pyruvate in multiple routes. Methionine is an essential amino acid, which animals cannot synthesize. In bacteria and plants, methionine is synthesized from aspartate. S-Adenosylmethionine (SAM), synthesized from methionine and ATP, is a methyl group donor in many important transfer reactions including DNA methylation for regulation of gene expression. SAM may also be used to regenerate methionine in the methionine salvage pathway.

Methionine biosynthesis, aspartate => homoserine => methionine (module M00017, partly present)
Step 1: L-Aspartate => 4-Phospho-L-aspartate. ATP + L-Aspartate <=> ADP + 4-Phospho-L-aspartate (R00480, EC 2.7.2.4). Catalysed by aspartate kinase: lysC (SAMCFNEI73_Ch2983).
Step 2: 4-Phospho-L-aspartate => L-Aspartate 4-semialdehyde. L-Aspartate 4-semialdehyde + Orthophosphate + NADP+ <=> 4-Phospho-L-aspartate + NADPH + H+ (R02291, EC 1.2.1.11). Catalysed by aspartate-semialdehyde dehydrogenase: asd (SAMCFNEI73_Ch3701).
Step 3: L-Aspartate 4-semialdehyde <=> L-Homoserine. L-Homoserine + NAD+ <=> L-Aspartate 4-semialdehyde + NADH + H+ (R01773, EC 1.1.1.3). Catalysed by homoserine dehydrogenase: thrA (SAMCFNEI73_Ch1691). Alternatively: L-Homoserine + NADP+ <=> L-Aspartate 4-semialdehyde + NADPH + H+ (R01775, EC 1.1.1.3). Catalysed by homoserine dehydrogenase: thrA.
Step 4: L-Homoserine <=> O-Succinyl-L-homoserine. Succinyl-CoA + L-Homoserine <=> CoA + O-Succinyl-L-homoserine (R01777, EC 2.3.1.46). Catalysed by homoserine O-succinyltransferase/O-acetyltransferase: metA (SAMCFNEI73_Ch3566).
Step 5: O-Succinyl-L-homoserine => L-Cystathionine. Reaction R03260. No gene is listed for this step.
Step 6: From the product of step 3: L-Homoserine => O-Phospho-L-homoserine. Reaction R01771. No gene is listed for this step.
Step 7: O-Phospho-L-homoserine => L-Cystathionine. Reaction R13363. No gene is listed for this step.
Step 8: L-Cystathionine => L-Homocysteine. L-Cystathionine + H2O <=> L-Homocysteine + Ammonia + Pyruvate (R01286, EC 4.4.1.13). Catalysed by cysteine-S-conjugate beta-lyase: metC (SAMCFNEI73_Ch1610); cysteine-S-conjugate beta-lyase: SAMCFNEI73_Ch2931, SAMCFNEI73_pB0453, SAMCFNEI73_pB0479.
Step 9: L-Homocysteine => L-Methionine. 5-Methyltetrahydrofolate + L-Homocysteine <=> Tetrahydrofolate + L-Methionine (R00946, EC 2.1.1.13). Catalysed by 5-methyltetrahydrofolate--homocysteine methyltransferase: metH (SAMCFNEI73_Ch2207), metH (SAMCFNEI73_Ch2224), metH (SAMCFNEI73_Ch3399).

Methionine degradation (module M00035, partly present)
Step 1: L-Methionine => S-Adenosyl-L-methionine. Orthophosphate + Diphosphate + S-Adenosyl-L-methionine <=> ATP + L-Methionine + H2O (R00177, EC 2.5.1.6). Catalysed by S-adenosylmethionine synthetase: metK (SAMCFNEI73_Ch0422).
Step 2: S-Adenosyl-L-methionine => S-Adenosyl-L-homocysteine. Reaction R04858. No gene is listed for this step.
Step 3: S-Adenosyl-L-homocysteine => L-Homocysteine. S-Adenosyl-L-homocysteine + H2O <=> Adenosine + L-Homocysteine (R00192, EC 3.13.2.1). Catalysed by adenosylhomocysteinase: ahcY (SAMCFNEI73_Ch0040).
Step 4: L-Serine + L-Homocysteine => L-Cystathionine. L-Serine + L-Homocysteine <=> L-Cystathionine + H2O (R01290, EC 4.2.1.22). Catalysed by cystathionine beta-synthase: SAMCFNEI73_pC0252.

Further reactions
- 5'-Methylthioadenosine => 5-Methylthio-D-ribose. 5'-Methylthioadenosine + H2O <=> Adenine + 5-Methylthio-D-ribose (R01401, EC 3.2.2.9). Catalysed by adenosylhomocysteine nucleosidase: SAMCFNEI73_Ch0308.
- 5'-Methylthioadenosine => S-Methyl-5-thio-D-ribose 1-phosphate. 5'-Methylthioadenosine + Orthophosphate <=> Adenine + S-Methyl-5-thio-D-ribose 1-phosphate (R01402, EC 2.4.2.28). Catalysed by purine-nucleoside/S-methyl-5'-thioadenosine phosphorylase / adenosine deaminase: SAMCFNEI73_Ch2642.
- 4-Methylthio-2-oxobutanoic acid => L-Methionine. 4-Methylthio-2-oxobutanoic acid + L-Glutamate <=> L-Methionine + 2-Oxoglutarate (R07396, EC 2.6.1.57). Catalysed by aromatic-amino-acid transaminase: tatA (SAMCFNEI73_Ch0303).
- S-Adenosyl-L-homocysteine => S-Ribosyl-L-homocysteine. S-Adenosyl-L-homocysteine + H2O <=> S-Ribosyl-L-homocysteine + Adenine (R00194, EC 3.2.2.9). Catalysed by adenosylhomocysteine nucleosidase: SAMCFNEI73_Ch0308.
- L-Serine <=> O-Acetyl-L-serine. L-Serine + Acetyl-CoA <=> O-Acetyl-L-serine + CoA (R00586, EC 2.3.1.30). Catalysed by serine O-acetyltransferase: cysE (SAMCFNEI73_Ch1614).
- L-Methionine => Methanethiol. L-Methionine + H2O <=> Methanethiol + Ammonia + 2-Oxobutanoate (R00654, EC 4.4.1.11). Catalysed by methionine-gamma-lyase: mdeA (SAMCFNEI73_Ch2548), SAMCFNEI73_pA0091.
- Methanethiol => L-Methionine. O-Acetyl-L-homoserine + Methanethiol <=> L-Methionine + Acetate (R00651, EC 2.5.1.49). Catalysed by O-acetylhomoserine (thiol)-lyase: SAMCFNEI73_Ch1359, SAMCFNEI73_pB0294.
- S-Adenosyl-L-methionine => N-Acyl-L-homoserine lactone + 5'-Methylthioadenosine. Acyl-[acyl-carrier protein] + S-Adenosyl-L-methionine <=> Acyl-carrier protein + 5'-Methylthioadenosine + N-Acyl-L-homoserine lactone (R08940, EC 2.3.1.184). Catalysed by acyl homoserine lactone synthase: traI (SAMCFNEI73_pB0529); acyl homoserine lactone synthase: traI (SAMCFNEI73_Ch2069).
- L-Homoserine => O-Acetyl-L-homoserine. Acetyl-CoA + L-Homoserine <=> CoA + O-Acetyl-L-homoserine (R01776, EC 2.3.1.31). Catalysed by homoserine O-succinyltransferase/O-acetyltransferase: metA.
- O-Acetyl-L-homoserine => L-Homocysteine. O-Acetyl-L-homoserine + Hydrogen sulfide <=> L-Homocysteine + Acetate (R01287, EC 2.5.1.49). Catalysed by O-acetylhomoserine (thiol)-lyase: SAMCFNEI73_Ch1359, SAMCFNEI73_pB0294.
- O-Acetyl-L-homoserine => L-Homocysteine. O-Acetyl-L-homoserine + Thiosulfate + Thioredoxin + H+ <=> L-Homocysteine + Sulfite + Thioredoxin disulfide + Acetate (R02026). Catalysed by O-acetylhomoserine (thiol)-lyase: SAMCFNEI73_Ch1359, SAMCFNEI73_pB0294.
- 2-Oxobutanoate <=> (S)-2-Aminobutanoate. (S)-2-Aminobutanoate + 2-Oxoglutarate <=> 2-Oxobutanoate + L-Glutamate (R10991, EC 2.6.1.42). Catalysed by branched-chain amino acid aminotransferase: ilvE (SAMCFNEI73_Ch0146), ilvE (SAMCFNEI73_Ch1040).
- (S)-2-Aminobutanoate => gamma-L-Glutamyl-L-2-aminobutyrate. ATP + L-Glutamate + (S)-2-Aminobutanoate <=> ADP + Orthophosphate + gamma-L-Glutamyl-L-2-aminobutyrate (R10993, EC 6.3.2.2). Catalysed by glutamate---cysteine ligase: gshA (SAMCFNEI73_Ch0804).
- O-Succinyl-L-homoserine => L-Homocysteine. O-Succinyl-L-homoserine + Hydrogen sulfide <=> L-Homocysteine + Succinate (R01288, EC 2.5.1.-). Catalysed by O-succinylhomoserine sulfhydrylase: metZ (SAMCFNEI73_Ch0513).
- L-Cysteine <=> Pyruvate. L-Cysteine + H2O <=> Hydrogen sulfide + Pyruvate + Ammonia (R00782, EC 4.4.1.13). Catalysed by cysteine-S-conjugate beta-lyase: metC; cysteine-S-conjugate beta-lyase: SAMCFNEI73_Ch2931, SAMCFNEI73_pB0453, SAMCFNEI73_pB0479.
- 3-Sulfino-L-alanine => 3-Sulfinylpyruvate. 3-Sulfino-L-alanine + 2-Oxoglutarate <=> 3-Sulfinylpyruvate + L-Glutamate (R02619, EC 2.6.1.1). Catalysed by aspartate aminotransferase: aatA (SAMCFNEI73_Ch2620), aatB (SAMCFNEI73_Ch3673), SAMCFNEI73_pC0304, aatB (SAMCFNEI73_pC0840), SAMCFNEI73_pC1368.
- Mercaptopyruvate => 3-Mercaptolactate. 3-Mercaptolactate + NAD+ <=> Mercaptopyruvate + NADH + H+ (R03104, EC 1.1.1.27). Catalysed by L-lactate dehydrogenase: ldh (SAMCFNEI73_Ch1698).
- Mercaptopyruvate => Pyruvate. Mercaptopyruvate + Thioredoxin <=> Hydrogen sulfide + Pyruvate + Thioredoxin disulfide (R03105, EC 2.8.1.2). Catalysed by thiosulfate/3-mercaptopyruvate sulfurtransferase: sseA (SAMCFNEI73_Ch1782).
- L-Cysteine <=> Mercaptopyruvate. L-Cysteine + 2-Oxoglutarate <=> Mercaptopyruvate + Glutamate (R00896, EC 2.6.1.1). Catalysed by aspartate aminotransferase: aatA, aatB, SAMCFNEI73_pC0304, SAMCFNEI73_pC1368.
- L-Cysteate <=> 3-Sulfopyruvate. L-Cysteate + 2-Oxoglutarate <=> 3-Sulfopyruvate + L-Glutamate (R02433, EC 2.6.1.1). Catalysed by aspartate aminotransferase: aatA, aatB, SAMCFNEI73_pC0304, SAMCFNEI73_pC1368.
- D-Cysteine => Pyruvate. D-Cysteine + H2O <=> Hydrogen sulfide + Ammonia + Pyruvate (R01874, EC 4.4.1.15). Catalysed by D-cysteine desulfhydrase: SAMCFNEI73_pB0451.
- L-Cystine => Thiocysteine. L-Cystine + H2O <=> Pyruvate + Ammonia + Thiocysteine (R02408, EC 4.4.1.13). Catalysed by cysteine-S-conjugate beta-lyase: metC; cysteine-S-conjugate beta-lyase: SAMCFNEI73_Ch2931, SAMCFNEI73_pB0453, SAMCFNEI73_pB0479.
- L-Serine => Dehydroalanine. L-Serine <=> Dehydroalanine + H2O (R00590, EC 4.3.1.17). Catalysed by L-serine dehydratase: sdaA (SAMCFNEI73_Ch1536).
- O-Phospho-L-serine <=> 3-Phosphonooxypyruvate. O-Phospho-L-serine + 2-Oxoglutarate <=> 3-Phosphonooxypyruvate + L-Glutamate (R04173, EC 2.6.1.52). Catalysed by phosphoserine aminotransferase: serC (SAMCFNEI73_Ch3139).
- 3-Phosphonooxypyruvate <=> 3-Phospho-D-glycerate. 3-Phospho-D-glycerate + NAD+ <=> 3-Phosphonooxypyruvate + NADH + H+ (R01513, EC 1.1.1.95). Catalysed by D-3-phosphoglycerate dehydrogenase / 2-oxoglutarate reductase: serA (SAMCFNEI73_Ch3138), serA (SAMCFNEI73_pC1168).
- 1-Aminocyclopropane-1-carboxylate => 2-Oxobutanoate. 1-Aminocyclopropane-1-carboxylate + H2O <=> 2-Oxobutanoate + Ammonia (R00997, EC 3.5.99.7). Catalysed by 1-aminocyclopropane-1-carboxylate deaminase: acdS (SAMCFNEI73_pB0147).
- (2R)-3-Sulfolactate <=> 3-Sulfopyruvate. (2R)-3-Sulfolactate + NAD+ <=> 3-Sulfopyruvate + NADH + H+ (R07136, EC 1.1.1.37). Catalysed by malate dehydrogenase: mdh (SAMCFNEI73_Ch3500).

Other genes on the map
- cysK (SAMCFNEI73_Ch0342): cysteine synthase
- cysK (SAMCFNEI73_Ch1784): cysteine synthase

Modules complete in this genome
- Cysteine biosynthesis, serine => cysteine (M00021)
